Protein ubiquitination in Gossypium klotzschianum

Class: Protein modification. Proteins placed by automatic annotation (unreviewed entries).

Member: peptidylprolyl isomerase (EC 5.2.1.8). Genes: Goklo_024955 (A0A7J8WEV2)
  [protein]-peptidylproline (omega=180) = [protein]-peptidylproline (omega=0) [RHEA:16237]
Other members. Genes: Goklo_022000 (A0A7J8TLC4), Goklo_022262 (A0A7J8TLU3), Goklo_022172 (A0A7J8TLW5), Goklo_022278 (A0A7J8TM81), Goklo_022656 (A0A7J8TNC1), Goklo_022686 (A0A7J8TNF0), Goklo_022807 (A0A7J8TNI9), Goklo_022835 (A0A7J8TNS7), Goklo_023071 (A0A7J8TPM4), Goklo_023374 (A0A7J8TQC0), Goklo_023415 (A0A7J8TQJ4), Goklo_023492 (A0A7J8TQR1), Goklo_023519 (A0A7J8TQU8), Goklo_023643 (A0A7J8TR81), Goklo_023675 (A0A7J8TRB0), Goklo_023710 (A0A7J8TRF0), Goklo_025551 (A0A7J8TS16), Goklo_025552 (A0A7J8TS32), Goklo_025705 (A0A7J8TSD8), Goklo_025663 (A0A7J8TSG2), Goklo_025655 (A0A7J8TSH4), Goklo_026017 (A0A7J8TTM7), Goklo_026228 (A0A7J8TU17), Goklo_026288 (A0A7J8TUB6), Goklo_026332 (A0A7J8TUP0), Goklo_026428 (A0A7J8TUQ2), Goklo_026448 (A0A7J8TUY9), Goklo_026654 (A0A7J8TVH3), Goklo_026657 (A0A7J8TVP4), Goklo_026748 (A0A7J8TVV0), Goklo_026750 (A0A7J8TW22), Goklo_026903 (A0A7J8TWD5), Goklo_026837 (A0A7J8TWK2), Goklo_026878 (A0A7J8TWK3), Goklo_027031 (A0A7J8TWX2), Goklo_026988 (A0A7J8TX55), Goklo_027169 (A0A7J8TXE8), Goklo_027264 (A0A7J8TXR7), Goklo_027201 (A0A7J8TXT7), Goklo_027407 (A0A7J8TXW0), Goklo_027424 (A0A7J8TY10), Goklo_027477 (A0A7J8TY80), Goklo_027554 (A0A7J8TYM0), Goklo_027625 (A0A7J8TYM6), Goklo_027701 (A0A7J8TYU3), Goklo_027684 (A0A7J8TYU5), Goklo_027628 (A0A7J8TYV4), Goklo_027702 (A0A7J8TYW5), Goklo_027604 (A0A7J8TZ39), Goklo_027767 (A0A7J8TZ82), Goklo_027752 (A0A7J8TZ86), Goklo_028032 (A0A7J8U031), Goklo_028565 (A0A7J8U1V0), Goklo_028680 (A0A7J8U223), Goklo_028616 (A0A7J8U224), Goklo_028747 (A0A7J8U292), Goklo_028739 (A0A7J8U2A2), Goklo_028679 (A0A7J8U2B3), Goklo_028696 (A0A7J8U2E6), Goklo_013298 (A0A7J8U449), Goklo_013386 (A0A7J8U4D3), Goklo_013558 (A0A7J8U4Q3), Goklo_013640 (A0A7J8U546), Goklo_013698 (A0A7J8U5I2), Goklo_014071 (A0A7J8U6G2), Goklo_014235 (A0A7J8U6Y9), Goklo_014294 (A0A7J8U7A0), Goklo_014647 (A0A7J8U8A0), Goklo_014723 (A0A7J8U8G6), Goklo_014589 (A0A7J8U8J6), Goklo_014654 (A0A7J8U8R4), Goklo_014787 (A0A7J8U8U9), Goklo_014864 (A0A7J8U8Z6), Goklo_014783 (A0A7J8U9D2), Goklo_015141 (A0A7J8U9U4), Goklo_015048 (A0A7J8UA07), Goklo_015222 (A0A7J8UA31), Goklo_015205 (A0A7J8UA75), Goklo_015240 (A0A7J8UA77), Goklo_015259 (A0A7J8UA95), Goklo_015404 (A0A7J8UAP0), Goklo_015430 (A0A7J8UAR1), Goklo_015525 (A0A7J8UB31), Goklo_015405 (A0A7J8UB77), Goklo_015693 (A0A7J8UBS2), Goklo_015741 (A0A7J8UBT5), Goklo_015834 (A0A7J8UC30), Goklo_015761 (A0A7J8UCC5), Goklo_015984 (A0A7J8UCU9), Goklo_016322 (A0A7J8UDV0), Goklo_016444 (A0A7J8UEB5), Goklo_016548 (A0A7J8UEQ2), Goklo_016499 (A0A7J8UEY5), Goklo_016660 (A0A7J8UF06), Goklo_016694 (A0A7J8UF44), Goklo_016741 (A0A7J8UF88), Goklo_016763 (A0A7J8UFE8), Goklo_016836 (A0A7J8UFH2), Goklo_016901 (A0A7J8UFP5), Goklo_016850 (A0A7J8UFQ1), Goklo_016940 (A0A7J8UG67), Goklo_017101 (A0A7J8UGF7), Goklo_017241 (A0A7J8UGT8), Goklo_017271 (A0A7J8UGZ0), Goklo_017837 (A0A7J8UIU3), Goklo_017849 (A0A7J8UIZ8), Goklo_017871 (A0A7J8UJ62), Goklo_017944 (A0A7J8UJ68), Goklo_018053 (A0A7J8UJL6), Goklo_018016 (A0A7J8UJR8), Goklo_018159 (A0A7J8UJY6), Goklo_018015 (A0A7J8UK36), Goklo_018281 (A0A7J8UK86), Goklo_018282 (A0A7J8UKC3), Goklo_018450 (A0A7J8UKU0), Goklo_018449 (A0A7J8UKV1), Goklo_018587 (A0A7J8UL59), Goklo_018659 (A0A7J8ULI9), Goklo_018725 (A0A7J8ULL5), Goklo_018667 (A0A7J8ULM0), Goklo_018676 (A0A7J8UM66), Goklo_018977 (A0A7J8UMG9), Goklo_019029 (A0A7J8UMS4), Goklo_019261 (A0A7J8UNB5), Goklo_019290 (A0A7J8UNE2), Goklo_019351 (A0A7J8UNG7), Goklo_019411 (A0A7J8UP06), Goklo_019655 (A0A7J8UPM5), Goklo_019818 (A0A7J8UPY4), Goklo_019910 (A0A7J8UQ55), Goklo_019908 (A0A7J8UQ64), Goklo_019975 (A0A7J8UQG2), Goklo_019948 (A0A7J8UQL4), Goklo_020137 (A0A7J8UQX4), Goklo_020165 (A0A7J8UR03), Goklo_020261 (A0A7J8URA5), Goklo_020310 (A0A7J8URF8), Goklo_020343 (A0A7J8URN5), Goklo_020118 (A0A7J8URP0), Goklo_020342 (A0A7J8URX3), Goklo_020209 (A0A7J8URY9), Goklo_020556 (A0A7J8USM3), Goklo_020496 (A0A7J8UST8), Goklo_020668 (A0A7J8UT07), Goklo_020802 (A0A7J8UT17), Goklo_020820 (A0A7J8UT25), Goklo_020831 (A0A7J8UT37), Goklo_020836 (A0A7J8UTD1), Goklo_021013 (A0A7J8UTU1), Goklo_021090 (A0A7J8UU32), Goklo_007591 (A0A7J8UXB4), Goklo_007796 (A0A7J8UXN9), Goklo_007795 (A0A7J8UXS2), Goklo_007556 (A0A7J8UXS8), Goklo_007637 (A0A7J8UXU8), Goklo_007736 (A0A7J8UY56), Goklo_007797 (A0A7J8UYK3), Goklo_008061 (A0A7J8UYP5), Goklo_008135 (A0A7J8UYT5), Goklo_008210 (A0A7J8UZ23), Goklo_008140 (A0A7J8UZE5), Goklo_008164 (A0A7J8UZR3), Goklo_008491 (A0A7J8UZX5), Goklo_008648 (A0A7J8V0G1), Goklo_008687 (A0A7J8V0P3), Goklo_008471 (A0A7J8V0R6), Goklo_008776 (A0A7J8V0W7), Goklo_008829 (A0A7J8V1Z3), Goklo_009155 (A0A7J8V222), Goklo_009263 (A0A7J8V2D8), Goklo_009166 (A0A7J8V2M0), Goklo_009434 (A0A7J8V2W1), Goklo_009501 (A0A7J8V332), Goklo_009260 (A0A7J8V336), Goklo_009441 (A0A7J8V356), Goklo_009394 (A0A7J8V3R2), Goklo_009760 (A0A7J8V3X3), Goklo_009462 (A0A7J8V3Y3), Goklo_009777 (A0A7J8V3Y9), Goklo_009839 (A0A7J8V417), Goklo_009737 (A0A7J8V4I4), Goklo_010090 (A0A7J8V4U7), Goklo_010218 (A0A7J8V5B4), Goklo_010274 (A0A7J8V5L4), Goklo_010412 (A0A7J8V607), Goklo_010460 (A0A7J8V628), Goklo_010530 (A0A7J8V6C5), Goklo_011038 (A0A7J8V7W4), Goklo_010894 (A0A7J8V807), Goklo_011079 (A0A7J8V889), Goklo_010893 (A0A7J8V8C5), Goklo_010888 (A0A7J8V8C9), Goklo_010908 (A0A7J8V8F2), Goklo_011494 (A0A7J8V969), Goklo_011291 (A0A7J8V9B9), Goklo_011462 (A0A7J8V9E1), Goklo_011816 (A0A7J8VA82), Goklo_011828 (A0A7J8VAA1), Goklo_011869 (A0A7J8VAD5), Goklo_012246 (A0A7J8VBN6), Goklo_011967 (A0A7J8VBS0), Goklo_012399 (A0A7J8VC35), Goklo_012543 (A0A7J8VCJ4), Goklo_012589 (A0A7J8VCU8), Goklo_012591 (A0A7J8VD68), Goklo_012590 (A0A7J8VDF3), Goklo_012711 (A0A7J8VDV5), Goklo_005502 (A0A7J8VEG4), Goklo_005592 (A0A7J8VER5), Goklo_005428 (A0A7J8VEY2), Goklo_005638 (A0A7J8VFU0), Goklo_006012 (A0A7J8VG35), Goklo_006108 (A0A7J8VGG2), Goklo_006290 (A0A7J8VH11), Goklo_006630 (A0A7J8VIB3), Goklo_006649 (A0A7J8VIC4), Goklo_006904 (A0A7J8VJ75), Goklo_006987 (A0A7J8VJG1), Goklo_007240 (A0A7J8VK67), Goklo_003486 (A0A7J8VKM8), Goklo_007194 (A0A7J8VKR0), Goklo_003546 (A0A7J8VKU4), Goklo_003716 (A0A7J8VLC2), Goklo_003745 (A0A7J8VLF5), Goklo_003494 (A0A7J8VLR0), Goklo_003746 (A0A7J8VLZ7), Goklo_003614 (A0A7J8VM14), Goklo_004159 (A0A7J8VMR4), Goklo_004163 (A0A7J8VMR9), Goklo_004270 (A0A7J8VN49), Goklo_004916 (A0A7J8VQF2), Goklo_005086 (A0A7J8VQU7), Goklo_005092 (A0A7J8VQV2), Goklo_004926 (A0A7J8VQW8), Goklo_005199 (A0A7J8VRE4), Goklo_004955 (A0A7J8VRH9), Goklo_005248 (A0A7J8VRJ2), Goklo_005234 (A0A7J8VRW3), Goklo_005085 (A0A7J8VRW9), Goklo_005384 (A0A7J8VRY4), Goklo_002190 (A0A7J8VSA8), Goklo_005379 (A0A7J8VSB7), Goklo_002272 (A0A7J8VSJ8), Goklo_002291 (A0A7J8VSM9), Goklo_002268 (A0A7J8VSN3), Goklo_002274 (A0A7J8VSR3), Goklo_002165 (A0A7J8VSS1), Goklo_002175 (A0A7J8VST0), Goklo_002276 (A0A7J8VT47), Goklo_002270 (A0A7J8VT57), Goklo_002269 (A0A7J8VT88), Goklo_002271 (A0A7J8VTL4), Goklo_002275 (A0A7J8VTQ9), Goklo_002786 (A0A7J8VUB2), Goklo_003017 (A0A7J8VV33), Goklo_003090 (A0A7J8VV84), Goklo_002988 (A0A7J8VVE5), Goklo_000163 (A0A7J8VW95), Goklo_003085 (A0A7J8VWB8), Goklo_000313 (A0A7J8VWL3), Goklo_000207 (A0A7J8VWV3), Goklo_000298 (A0A7J8VX06), Goklo_000169 (A0A7J8VX86), Goklo_000408 (A0A7J8VXJ5), Goklo_000485 (A0A7J8VXQ3), Goklo_000801 (A0A7J8VYC1), Goklo_000964 (A0A7J8VZZ5), Goklo_001425 (A0A7J8W0D0), Goklo_001569 (A0A7J8W1B7), Goklo_002050 (A0A7J8W2A8), Goklo_002048 (A0A7J8W2C2), Goklo_002049 (A0A7J8W2C7), Goklo_007462 (A0A7J8W2H1), Goklo_001961 (A0A7J8W2K2), Goklo_001990 (A0A7J8W2N3), Goklo_002007 (A0A7J8W2Q0), Goklo_024764 (A0A7J8W333), Goklo_025021 (A0A7J8W348), Goklo_007484 (A0A7J8W3D3), Goklo_025379 (A0A7J8W466), Goklo_029337 (A0A7J8W4I9), Goklo_029693 (A0A7J8W4Z2), Goklo_024120 (A0A7J8W552), Goklo_023904 (A0A7J8W6H1), Goklo_029038 (A0A7J8W7G9), Goklo_024877 (A0A7J8W7U5), Goklo_000122 (A0A7J8W8G7), Goklo_029417 (A0A7J8W965), Goklo_029263 (A0A7J8WAL4), Goklo_024897 (A0A7J8WBJ6), Goklo_024013 (A0A7J8WC45), Goklo_025103 (A0A7J8WC65), Goklo_029084 (A0A7J8WCG8), Goklo_023893 (A0A7J8WCR0), Goklo_024082 (A0A7J8WD67), Goklo_029011 (A0A7J8WDQ6), Goklo_029731 (A0A7J8WFY8)
